Exchange and demand reactions in Myroides phaeus DSM 23313
Subsystem of EMBL GEMs Myroides phaeus DSM 23313, a genome-scale metabolic model of Myroides phaeus DSM 23313. It holds 121 reactions.

Boundary reactions, extracellular space, both ways: D-Glucose; H2O; H+; L-Leucine; 3-Methylbutanoic acid; 3-Oxoadipate; L-Alanine; Chloride; L-alanine-D-glutamate-meso-2,6-diaminoheptanedioate-D-alanine; L-Arabinose; L Arabinitol; 4-Aminobutanoate; Acetaldehyde; Acetate; Choline; Phosphate; Adenosine; Inosine; Ammonium; Adenine; 2-Oxoglutarate; L-Malate; L-Asparagine; D-Alanine; L-Glutamine; N-Acetyl-D-glucosamine(anhydrous)N-Acetylmuramic acid; Fe3+; L-Lysine; Ornithine; L-Aspartate; Arsenite; Arsenate; Potassium; L-Proline; Methanol; Butyrate (n-C4:0); Calcium; Citrate; Magnesium; Mn2+; Co2+; Zinc; Succinate; Formate; CO2; Cu2+; O2; L-Glutamate; Cytidine; Deoxyadenosine; Deoxyinosine; Decanoate (n-C10:0); Deoxycytidine; Dodecanoate (n-C12:0); Deoxyguanosine; D-Lactate; Dimethyl sulfide; Dimethyl sulfoxide; Deoxyuridine; D-Galacturonate; Hexadecanoate (n-C16:0); Hexadecenoate (n-C16:1); Octadecanoate (n-C18:0); Octadecenoate (n-C18:1); Tetradecanoate (n-C14:0); Ethanolamine; Ethanol; H2; Fe2+; Fumarate; D-Glucose 1-phosphate; Sn-Glycero-3-phosphoethanolamine; D-Galactose; Galactitol; Reduced glutathione; D-Glucuronate; D-Glyceraldehyde; Glycine betaine; Glycolate; Glycerol; Guanosine; Guanine; Hydrogen sulfide; Protoheme; 4-Hydroxyphenylacetate; Hypoxanthine; Hexanoate (n-C6:0); Isobutyrate; Indole 3 acetaldehyde; L-Isoleucine; KDO(2)-lipid IV(A); L-alanine-L-glutamate; L-Lactate; Undecaprenyl diphosphate; NMN; Nitrite; Nitrate; Uridine; Undecaprenyl diphosphate galactose-rhamnose-mannose-abequose-acetyl; Octanoate (n-C8:0); Propionate (n-C3:0); L-Prolinylglycine; Pyridoxine; Pyruvate; Sulfate; L-Tryptophan; L-Tyrosine; L-Valine; Spermidine; Urea; Sulfur; D-tartrate; Thymidine; Toluene; Tetradecenoate (n-C14:1); Undecaprenyl phosphate; Uracil; Xanthosine.

Boundary reactions, cytosol, leaves the system: P-Cresol; 5'-deoxyribose; Lipoate (protein bound).